Minicystis-rosea (paromita98/RECONSTRUCTION-OF-GENOME-SCALE-METABOLIC-MODEL): indole-3-acetate biosynthesis III (bacteria)
Organism: Minicystis rosea
7 reactions.

1. Acetamide amidohydrolase, EC 3.5.1.4
   H2O + Acetamide → NH3 + Acetate  (cytosol)

2. 2-phenylacetamide amidohydrolase, EC 3.5.1.4
   H+ + H2O + 2-Phenylacetamide → NH3 + PACT  (cytosol)

3. Indole-3-acetamide amidohydrolase, EC 3.5.1.4
   H2O + Indole-3-acetamide → NH3 + Indoleacetate  (cytosol)

4. 4-Guanidinobutanamide amidohydrolase, EC 3.5.1.4
   H2O + 4-Guanidinobutanamide → NH3 + 4-Guanidinobutanoate  (cytosol)

5. AMID5, EC 3.5.1.4
   H2O + Acrylamide → NH3 + Acrylate  (cytosol)

6. Acylamide aminohydrolase, EC 3.5.1.4
   H2O + Benzamide → NH3 + Benzoate  (cytosol)

7. Monocarboxylic acid amide amidohydrolase, EC 3.5.1.4
   H2O + Monocarboxylic acid amide → NH3 + Carboxylic acid  (cytosol)